Organism: Roseovarius albus. Proteins placed by automatic annotation (unreviewed entries).

Member: glucose-6-phosphate isomerase (EC 5.3.1.9). Genes: pgi (ROA7450_02303, A0A1X6ZB86)
  alpha-D-glucose 6-phosphate = beta-D-fructose 6-phosphate [RHEA:11816]
Member: triose-phosphate isomerase (EC 5.3.1.1). Genes: tpiA (ROA7450_00284, A0A1X6Y9S2)
  D-glyceraldehyde 3-phosphate = dihydroxyacetone phosphate [RHEA:18585]
Member: phosphoenolpyruvate carboxykinase (ATP) (EC 4.1.1.49). Genes: pckA_1 (ROA7450_02659, A0A1X6ZJH4)
  oxaloacetate + ATP = phosphoenolpyruvate + ADP + CO2 [RHEA:18617]
Member: pyruvate carboxylase (EC 6.4.1.1). Genes: cfiB (ROA7450_03189, A0A1X6ZUB3)
  hydrogencarbonate + pyruvate + ATP = oxaloacetate + ADP + phosphate + H(+) [RHEA:20844]

Pathway: gluconeogenesis (carbohydrate biosynthesis) in Roseovarius albus.
